Menaquinone biosynthesis in Agrobacterium bohemicum

Class: Quinol/quinone metabolism. Proteins placed by automatic annotation (unreviewed entries).

Sub-pathway: menaquinol from 1,4-dihydroxy-2-naphthoate
Step 2 of 2: demethylmenaquinone methyltransferase (EC 2.1.1.163); 2-methoxy-6-polyprenyl-1,4-benzoquinol methylase (EC 2.1.1.201). Genes: ubiE (ATO67_13185, A0A135NZ73)
  a 2-demethylmenaquinol + S-adenosyl-L-methionine = a menaquinol + S-adenosyl-L-homocysteine + H(+) [RHEA:42640]
  a 2-methoxy-6-(all-trans-polyprenyl)benzene-1,4-diol + S-adenosyl-L-methionine = a 5-methoxy-2-methyl-3-(all-trans-polyprenyl)benzene-1,4-diol + S-adenosyl-L-homocysteine + H(+) [RHEA:28286]
